Type III secretion system in Ferrimonas balearica DSM 9799

Genome GCF_000148645.1 (Gammaproteobacteria); 8 of 37 orthologous groups present.

- FlgN, Flagellar biosynthesis/type III secretory pathway chaperone FlgN (COG3418): FBAL_RS11830 (WP_013345828.1, 151 aa), FBAL_RS13720 (WP_013346178.1, 143 aa)
- MltE, Lytic murein transglycosylase or regulatory protein (may contain LysM/invasin domain), includes type III secretion system proteins IagB/IpgF/YsaH (COG0741): FBAL_RS07190 (WP_013344923.1, 646 aa), FBAL_RS07445 (WP_013344975.1, 521 aa), FBAL_RS13890 (WP_013346214.1, 474 aa), FBAL_RS15600 (WP_013346546.1, 365 aa), FBAL_RS19580 (WP_013345298.1, 221 aa)
- SctG, Type III secretion system pilotin YscW/InvH/MxiM, SctG/YbaY family (COG3126): FBAL_RS00430 (WP_013343599.1, 139 aa), FBAL_RS05190 (WP_013344518.1, 130 aa)
- SctL, Flagellar biosynthesis/Type III secretion system stator protein FliH/YscL/OrgB/HrpE, SctL family (COG1317): FBAL_RS05355 (WP_013344552.1, 299 aa), FBAL_RS11850 (WP_049779467.1, 249 aa)
- SctN, Flagellar biosynthesis/Type III secretion system ATPase FliI/YscN/InvC/EscN, SctN family (COG1157): FBAL_RS05360 (WP_013344553.1, 446 aa), FBAL_RS11845 (WP_013345831.1, 440 aa)
- SctQ, Flagellar biosynthesis/Type III secretion system protein FliN/YscQ/SpaO/HrcQ, SctQ family (COG1886): FBAL_RS05385 (WP_013344558.1, 129 aa), FBAL_RS11885 (WP_013345839.1, 118 aa)
- YlqH, Type III secretion system substrate exporter, FlhB-like (COG2257): FBAL_RS05480 (WP_013344577.1, 105 aa)
- YopM, Type III secretion system effector YopM, contains leucine-rich repeats (COG4886): FBAL_RS17910 (WP_013347005.1, 937 aa), FBAL_RS17915 (WP_013347006.1, 952 aa)
Not found in this genome: LcrH (COG6021), LcrQ (COG6030), SctA (COG6009), SctB (COG6010), SctD (COG6011), SctE (COG5613), SctF (COG6012), SctI (COG6013), SctJ (COG4669), SctK (COG6014), SctO (COG6015), SctP (COG6016), SctR (COG4790), SctS (COG4794), SctT (COG4791), SctU (COG4792), SctV (COG4789), SctW (COG6017), SycN (COG6023), TyeA (COG6024), YopE (COG6025), YopH (COG5599), YopP (COG6026), YopR (COG6028), YopT (COG6029), YscB (COG6020), YscE (COG6019), YscG (COG6018), YscX (COG6022)
